# Phenylalanine, tyrosine and tryptophan biosynthesis - Brucella ovis
KEGG pathway bov00400
Organism: Brucella ovis (Prokaryotes > Bacteria > Alphaproteobacteria > Brucella)
Projected from a reference pathway through KEGG orthologs, so not all of it need apply to this organism.
Class: Metabolism > Amino acid metabolism

[Shikimate pathway, phosphoenolpyruvate + erythrose-4P => chorismate (module M00022, complete in this genome)]
(1) Phosphoenolpyruvate + D-Erythrose 4-phosphate => 2-Dehydro-3-deoxy-D-arabino-heptonate 7-phosphate. Phosphoenolpyruvate + D-Erythrose 4-phosphate + H2O <=> 2-Dehydro-3-deoxy-D-arabino-heptonate 7-phosphate + Orthophosphate (R01826, EC 2.5.1.54). Catalysed by 3-deoxy-7-phosphoheptulonate synthase: BOV_0979.
(2) 2-Dehydro-3-deoxy-D-arabino-heptonate 7-phosphate => 3-Dehydroquinate. 2-Dehydro-3-deoxy-D-arabino-heptonate 7-phosphate <=> 3-Dehydroquinate + Orthophosphate (R03083, EC 4.2.3.4). Catalysed by 3-dehydroquinate synthase: aroB (BOV_1950).
(3) 3-Dehydroquinate <=> 3-Dehydroshikimate. 3-Dehydroquinate <=> 3-Dehydroshikimate + H2O (R03084, EC 4.2.1.10). Catalysed by 3-dehydroquinate dehydratase II: aroQ (BOV_0904).
(4) 3-Dehydroshikimate <=> Shikimate. Shikimate + NADP+ <=> 3-Dehydroshikimate + NADPH + H+ (R02413, EC 1.1.1.25). Catalysed by shikimate dehydrogenase: aroE (BOV_1989).
(5) Shikimate => Shikimate 3-phosphate. ATP + Shikimate <=> ADP + Shikimate 3-phosphate (R02412, EC 2.7.1.71). Catalysed by shikimate kinase: aroK (BOV_1951).
(6) Shikimate 3-phosphate <=> 5-O-(1-Carboxyvinyl)-3-phosphoshikimate. Phosphoenolpyruvate + Shikimate 3-phosphate <=> Orthophosphate + 5-O-(1-Carboxyvinyl)-3-phosphoshikimate (R03460, EC 2.5.1.19). Catalysed by 3-phosphoshikimate 1-carboxyvinyltransferase: aroA (BOV_0024).
(7) 5-O-(1-Carboxyvinyl)-3-phosphoshikimate => Chorismate. 5-O-(1-Carboxyvinyl)-3-phosphoshikimate <=> Chorismate + Orthophosphate (R01714, EC 4.2.3.5). Catalysed by chorismate synthase: aroC (BOV_0435).

[Tryptophan biosynthesis, chorismate => tryptophan (module M00023, complete in this genome)]
(1) Chorismate => Anthranilate. Chorismate + Ammonia <=> Anthranilate + Pyruvate + H2O (R00985, EC 4.1.3.27). Catalysed by anthranilate synthase: BOV_1516. Alternatively: Chorismate + L-Glutamine <=> Anthranilate + Pyruvate + L-Glutamate (R00986, EC 4.1.3.27). Catalysed by anthranilate synthase: BOV_1516.
(2) Anthranilate <=> N-(5-Phospho-D-ribosyl)anthranilate. N-(5-Phospho-D-ribosyl)anthranilate + Diphosphate <=> Anthranilate + 5-Phospho-alpha-D-ribose 1-diphosphate (R01073, EC 2.4.2.18). Catalysed by anthranilate phosphoribosyltransferase: trpD (BOV_1099).
(3) N-(5-Phospho-D-ribosyl)anthranilate <=> 1-(2-Carboxyphenylamino)-1-deoxy-D-ribulose 5-phosphate (R03509, EC 5.3.1.24). Catalysed by phosphoribosylanthranilate isomerase: trpF (BOV_2027).
(4) 1-(2-Carboxyphenylamino)-1-deoxy-D-ribulose 5-phosphate <=> Indoleglycerol phosphate. 1-(2-Carboxyphenylamino)-1-deoxy-D-ribulose 5-phosphate <=> Indoleglycerol phosphate + CO2 + H2O (R03508, EC 4.1.1.48). Catalysed by indole-3-glycerol phosphate synthase: trpC (BOV_1100).
(5) Indoleglycerol phosphate <=> L-Tryptophan. L-Serine + Indoleglycerol phosphate <=> L-Tryptophan + D-Glyceraldehyde 3-phosphate + H2O (R02722, EC 4.2.1.20). Catalysed by tryptophan synthase alpha chain: trpA (BOV_2024); tryptophan synthase beta chain: trpB (BOV_2026).

[Phenylalanine biosynthesis, chorismate => phenylpyruvate => phenylalanine (module M00024, partly present)]
(1) Chorismate <=> Prephenate (R01715, EC 5.4.99.5). Catalysed by chorismate mutase: BOV_1757.
(2) Prephenate => Phenylpyruvate. Prephenate <=> Phenylpyruvate + H2O + CO2 (R01373, EC 4.2.1.51). Catalysed by prephenate dehydratase: pheA (BOV_0037).
(3) Phenylpyruvate <=> L-Phenylalanine. L-Phenylalanine + 2-Oxoglutarate <=> Phenylpyruvate + L-Glutamate (R00694, EC 2.6.1.1, 2.6.1.9). Catalysed by aspartate aminotransferase: aspC (BOV_1448); histidinol-phosphate aminotransferase: BOV_0630, hisC (BOV_1912).

[Further reactions]
* Prephenate <=> 3-(4-Hydroxyphenyl)pyruvate. Prephenate + NAD+ <=> 3-(4-Hydroxyphenyl)pyruvate + CO2 + NADH + H+ (R01728, EC 1.3.1.12). Catalysed by cyclohexadieny/prephenate dehydrogenase: tyrC (BOV_1914).
* 3-(4-Hydroxyphenyl)pyruvate <=> L-Tyrosine. L-Tyrosine + 2-Oxoglutarate <=> 3-(4-Hydroxyphenyl)pyruvate + L-Glutamate (R00734, EC 2.6.1.1, 2.6.1.9). Catalysed by aspartate aminotransferase: aspC; histidinol-phosphate aminotransferase: BOV_0630, hisC.
* L-Arogenate => L-Tyrosine. L-Arogenate + NAD+ <=> L-Tyrosine + CO2 + NADH + H+ (R00732, EC 1.3.1.43). Catalysed by cyclohexadieny/prephenate dehydrogenase: tyrC.
* L-Arogenate => L-Phenylalanine. L-Arogenate <=> L-Phenylalanine + H2O + CO2 (R00691, EC 4.2.1.51). Catalysed by prephenate dehydratase: pheA.
* Indoleglycerol phosphate <=> Indole. Indoleglycerol phosphate <=> Indole + D-Glyceraldehyde 3-phosphate (R02340, EC 4.2.1.20). Catalysed by tryptophan synthase alpha chain: trpA; tryptophan synthase beta chain: trpB.
* Indole => L-Tryptophan. L-Serine + Indole <=> L-Tryptophan + H2O (R00674, EC 4.2.1.20). Catalysed by tryptophan synthase alpha chain: trpA; tryptophan synthase beta chain: trpB.

[Modules complete in this genome]
* Shikimate pathway, phosphoenolpyruvate + erythrose-4P => chorismate (M00022)
* Tryptophan biosynthesis, chorismate => tryptophan (M00023)
